Organism: Tarenaya hassleriana
Source: MapMan bin assignment (PLAZA 5.0)

Subgroup 1 (38):
THA.LOC104807643, THA.LOC104826891, THA.LOC104817390, THA.LOC104819802, THA.LOC104802489, THA.LOC104816613, THA.LOC104806675, THA.LOC104801677, THA.LOC104823917, THA.LOC104807548, THA.LOC104804227, THA.LOC104798818, THA.LOC104822924, THA.LOC104804194, THA.LOC104811880, THA.LOC104824901, THA.LOC104821039, THA.LOC104812769, THA.LOC104826772, THA.LOC104804172, THA.LOC104805401, THA.LOC104827493, THA.LOC104805064, THA.LOC104826937, THA.LOC104823009,
THA.LOC104822106, THA.LOC104802420, THA.LOC104817194, THA.LOC104821075, THA.LOC104809933, THA.LOC104822385, THA.LOC104827637, THA.LOC104824935, THA.LOC104800371, THA.LOC104827357, THA.LOC104824578, THA.LOC104799935, THA.LOC104808759

Subgroup 2 (1):
THA.LOC104815037

Subgroup 3 (1):
THA.LOC104801203

Subgroup 4 (20):
THA.LOC104804507, THA.LOC104804538, THA.LOC104805132, THA.LOC104806761, THA.LOC104807454, THA.LOC104812552, THA.LOC104813828, THA.LOC104813872, THA.LOC104819205, THA.LOC104819782, THA.LOC104821029, THA.LOC104821030, THA.LOC104821287, THA.LOC104822124, THA.LOC104822361, THA.LOC104823145, THA.LOC104823153, THA.LOC104824087, THA.LOC104824090, THA.LOC109116330

Subgroup 5 (7):
THA.LOC104798602, THA.LOC104799506, THA.LOC104803755, THA.LOC104810536, THA.LOC104810860, THA.LOC104812688, THA.LOC104817963

Subgroup 6 (16):
THA.LOC104798338, THA.LOC104800418, THA.LOC104800985, THA.LOC104801458, THA.LOC104801851, THA.LOC104802016, THA.LOC104806294, THA.LOC104811990, THA.LOC104812186, THA.LOC104812923, THA.LOC104813934, THA.LOC104817016, THA.LOC104817272, THA.LOC104821159, THA.LOC104825094, THA.LOC109115970

Subgroup 7 (10):
THA.LOC104806966, THA.LOC104799035, THA.LOC104809671, THA.LOC104825275, THA.LOC104822977, THA.LOC104809431, THA.LOC104825802, THA.LOC104822155, THA.LOC104803641, THA.LOC104815008

Subgroup 8 (19):
THA.LOC104800014, THA.LOC104800591, THA.LOC104803732, THA.LOC104807560, THA.LOC104809070, THA.LOC104809265, THA.LOC104809372, THA.LOC104811363, THA.LOC104816243, THA.LOC104816642, THA.LOC104816977, THA.LOC104817855, THA.LOC104819622, THA.LOC104819815, THA.LOC104823595, THA.LOC104823629, THA.LOC104826446, THA.LOC104826791, THA.LOC104827027

Subgroup 9 (15):
THA.LOC104798411 THA.LOC104800632 THA.LOC104807427 THA.LOC104807845 THA.LOC104809843 THA.LOC104811275 THA.LOC104812579 THA.LOC104812625 THA.LOC104814236 THA.LOC104819717 THA.LOC104820494 THA.LOC104821150 THA.LOC104821830 THA.LOC104824138 THA.LOC104826856

Subgroup 10 (1):
THA.LOC104806525

Subgroup 11 (2):
THA.LOC104814652, THA.LOC104825379

Subgroup 12 (1):
THA.LOC104815934

MapMan bin: RNA biosynthesis > transcriptional regulation > Homeobox  transcription factor superfamily
Identifier: 15.5.3
Parent bin: RNA biosynthesis > transcriptional regulation
Child terms with annotated genes: RNA biosynthesis > transcriptional regulation > Homeobox  transcription factor superfamily > transcription factor (HD-ZIP I/II) (38); RNA biosynthesis > transcriptional regulation > Homeobox  transcription factor superfamily > transcription factor (PINTOX) (1); RNA biosynthesis > transcriptional regulation > Homeobox  transcription factor superfamily > transcription factor (NDX) (1); RNA biosynthesis > transcriptional regulation > Homeobox  transcription factor superfamily > transcription factor (zf-HD) (20); RNA biosynthesis > transcriptional regulation > Homeobox  transcription factor superfamily > transcription factor (HD-ZIP III) (7); RNA biosynthesis > transcriptional regulation > Homeobox  transcription factor superfamily > transcription factor (HD-ZIP IV) (16); RNA biosynthesis > transcriptional regulation > Homeobox  transcription factor superfamily > transcription factor (KNOX) (10); RNA biosynthesis > transcriptional regulation > Homeobox  transcription factor superfamily > transcription factor (BEL) (19); RNA biosynthesis > transcriptional regulation > Homeobox  transcription factor superfamily > transcription factor (WOX) (15); RNA biosynthesis > transcriptional regulation > Homeobox  transcription factor superfamily > transcription factor (HOX) (1); RNA biosynthesis > transcriptional regulation > Homeobox  transcription factor superfamily > transcription factor (PHD) (2); RNA biosynthesis > transcriptional regulation > Homeobox  transcription factor superfamily > transcription factor (LD) (1)
